neoxanthin biosynthesis

Organism: Solanum lycopersicum
Source: TomatoCyc table of 20230103 (computationally predicted pathway/genome database)

Reaction steps:
1. violaxanthin => trans-neoxanthin (EC 5.3.99.9; RXN1F-155)
   enzyme: neoxanthin synthase, encoded by NSY, Solyc02g063170.3, Solyc02g086050.3, Solyc03g034240.4
2. trans-neoxanthin => 9'-cis-neoxanthin (EC 5.2.1; RXN-8074)
   no enzyme is linked to this step in the database

Genes (4): NSY, Solyc02g063170, Solyc02g086050, Solyc03g034240

Identifier: PWY-6809
Pathway class: C40 Carotenoid Biosynthesis
Linked pathways: violaxanthin -> violaxanthin, antheraxanthin and zeaxanthin interconversion
Expected taxonomic range: Viridiplantae
References: PMID 11029576, 11094161

Summary (from the reference record of this pathway):
Neoxanthin is an allenic xanthophyll recognized as the last product of carotenoid synthesis in green plants [PMID 11029576]. Neoxanthin is believed to play two key roles: i) it is a part of the light-harvesting complex (LHC) ii) it is a precursor to the plant growth hormone abscisic acid (ABA) [PMID 11094161]. Loss of neoxanthin in parasitic plants like Cuscuta, and its impact on LHC, is under investigations [PMID 14610095]. Neoxanthin synthase catalyzes the conversion of the di-epoxidated precursor violaxanthin into trans-neoxanthin. The enzyme has been isolated from Solanum tuberosum (potato) and Solanum lycopersicum (tomato)" [PMID 11029576].
